Organism: Polaribacter pectinis. Proteins placed by automatic annotation (unreviewed entries).

Sub-pathway: UDP-alpha-D-glucuronate from UDP-alpha-D-glucose
Step 1 of 1: UDP-glucose 6-dehydrogenase (EC 1.1.1.22). Genes: H9W90_01200 (A0A7G9LAW7)
  UDP-alpha-D-glucose + 2 NAD(+) + H2O = UDP-alpha-D-glucuronate + 2 NADH + 3 H(+) [RHEA:23596]

Pathway: UDP-alpha-D-glucuronate biosynthesis (nucleotide-sugar biosynthesis) in Polaribacter pectinis.
